D-alanine biosynthesis in Marinobacter adhaerens HP15

Class: Amino-acid biosynthesis. Proteins placed by automatic annotation (unreviewed entries).

Sub-pathway: D-alanine from L-alanine
Step 1 of 1: alanine racemase (EC 5.1.1.1). Genes: alr (HP15_630, E4PP82)
  L-alanine = D-alanine [RHEA:20249]
